# Protein translocation > chloroplast > inner envelope TIC translocation system > AAA-ATPase motor complex

Organism: Vanilla planifolia
Source: MapMan bin assignment (PLAZA 5.0)

Protein translocation > chloroplast > inner envelope TIC translocation system > AAA-ATPase motor complex > FtsH12-FtsHi subcomplex (3):
HPP92_009285 HPP92_019895 HPP92_021370

Protein translocation > chloroplast > inner envelope TIC translocation system > AAA-ATPase motor complex > malate dehydrogenase component (3):
HPP92_011250, HPP92_016792, HPP92_016832

Identifier: 23.1.3.4
Parent bin: Protein translocation > chloroplast > inner envelope TIC translocation system
Child terms with annotated genes: Protein translocation > chloroplast > inner envelope TIC translocation system > AAA-ATPase motor complex > FtsH12-FtsHi subcomplex (3); Protein translocation > chloroplast > inner envelope TIC translocation system > AAA-ATPase motor complex > malate dehydrogenase component (3)
